Phenylalanine metabolism - Thermus scotoductus
KEGG pathway tsc00360
Organism: Thermus scotoductus (Prokaryotes > Bacteria > Deinococcota > Thermus)
Genes are placed on KEGG's reference pathway by orthology. The organism may not use every step.
Class: Metabolism > Amino acid metabolism

## Reactions
* trans-Cinnamate => cis-3-(3-Carboxyethenyl)-3,5-cyclohexadiene-1,2-diol. trans-Cinnamate + Oxygen + NADH + H+ <=> cis-3-(3-Carboxyethenyl)-3,5-cyclohexadiene-1,2-diol + NAD+ (R06783, EC 1.14.12.19). Catalysed by 3-phenylpropionate/trans-cinnamate dioxygenase ferredoxin component: TSC_c03890.
* 2-Hydroxy-2,4-pentadienoate => 4-Hydroxy-2-oxopentanoate. 2-Hydroxy-2,4-pentadienoate + H2O <=> 4-Hydroxy-2-oxopentanoate (R02601, EC 4.2.1.80). Catalysed by 2-keto-4-pentenoate hydratase: TSC_c11610.
* 4-Hydroxy-2-oxopentanoate => Acetaldehyde. Acetaldehyde + Pyruvate <=> 4-Hydroxy-2-oxopentanoate (R00750, EC 4.1.3.39). Catalysed by 4-hydroxy 2-oxovalerate aldolase: dmpG (TSC_c11570).
* Acetaldehyde <=> Acetyl-CoA. Acetaldehyde + CoA + NAD+ <=> Acetyl-CoA + NADH + H+ (R00228, EC 1.2.1.10). Catalysed by acetaldehyde dehydrogenase: TSC_c11560.
* Phenylacetyl-CoA => 2-(1,2-Epoxy-1,2-dihydrophenyl)acetyl-CoA. Phenylacetyl-CoA + Oxygen + NADPH + H+ <=> 2-(1,2-Epoxy-1,2-dihydrophenyl)acetyl-CoA + H2O + NADP+ (R09838, EC 1.14.13.149). Catalysed by ring-1,2-phenylacetyl-CoA epoxidase subunit PaaA: paaG2 (TSC_c12150); ring-1,2-phenylacetyl-CoA epoxidase subunit PaaB: paaB (TSC_c12160); ring-1,2-phenylacetyl-CoA epoxidase subunit PaaC: paaI (TSC_c12170); ring-1,2-phenylacetyl-CoA epoxidase subunit PaaD: paaJ (TSC_c12180).
* 2-(1,2-Epoxy-1,2-dihydrophenyl)acetyl-CoA <=> 2-Oxepin-2(3H)-ylideneacetyl-CoA (R09837, EC 5.3.3.18). Catalysed by 2-(1,2-epoxy-1,2-dihydrophenyl)acetyl-CoA isomerase: paaG1 (TSC_c02650).
* 2-Oxepin-2(3H)-ylideneacetyl-CoA => 3-Oxo-5,6-dehydrosuberyl-CoA semialdehyde. 2-Oxepin-2(3H)-ylideneacetyl-CoA + H2O <=> 3-Oxo-5,6-dehydrosuberyl-CoA semialdehyde (R09836, EC 3.3.2.12). Catalysed by oxepin-CoA hydrolase / 3-oxo-5,6-dehydrosuberyl-CoA semialdehyde dehydrogenase: paaN (TSC_c12190).
* 3-Oxo-5,6-dehydrosuberyl-CoA semialdehyde => 3-Oxo-5,6-dehydrosuberyl-CoA. 3-Oxo-5,6-dehydrosuberyl-CoA semialdehyde + NADP+ + H2O <=> 3-Oxo-5,6-dehydrosuberyl-CoA + NADPH + H+ (R09820, EC 1.2.1.91). Catalysed by oxepin-CoA hydrolase / 3-oxo-5,6-dehydrosuberyl-CoA semialdehyde dehydrogenase: paaN.
* 3-Oxo-5,6-dehydrosuberyl-CoA => 5-Carboxy-2-pentenoyl-CoA. 3-Oxo-5,6-dehydrosuberyl-CoA + CoA <=> 5-Carboxy-2-pentenoyl-CoA + Acetyl-CoA (R09839, EC 2.3.1.223). Catalysed by 2-(1,2-epoxy-1,2-dihydrophenyl)acetyl-CoA isomerase: paaG1.
* (3S)-3-Hydroxyadipyl-CoA => 3-Oxoadipyl-CoA. (3S)-3-Hydroxyadipyl-CoA + NAD+ <=> 3-Oxoadipyl-CoA + NADH + H+ (R06941, EC 1.1.1.157). Catalysed by 3-hydroxybutyryl-CoA dehydrogenase: TSC_c08030.
* Phenylpropanoate => cis-3-(Carboxy-ethyl)-3,5-cyclo-hexadiene-1,2-diol. Phenylpropanoate + Oxygen + NADH + H+ <=> cis-3-(Carboxy-ethyl)-3,5-cyclo-hexadiene-1,2-diol + NAD+ (R06782, EC 1.14.12.19). Catalysed by 3-phenylpropionate/trans-cinnamate dioxygenase ferredoxin component: TSC_c03890.
* Phenylacetyl-CoA => Phenylacetic acid. Phenylacetyl-CoA + H2O <=> Phenylacetic acid + CoA (R09840, EC 3.1.2.-). Catalysed by acyl-CoA thioesterase: paaD (TSC_c10520).
* Phenylpyruvate <=> L-Phenylalanine. L-Phenylalanine + 2-Oxoglutarate <=> Phenylpyruvate + L-Glutamate (R00694, EC 2.6.1.1, 2.6.1.9). Catalysed by aspartate aminotransferase: TSC_c24520; histidinol-phosphate aminotransferase: TSC_c10570.

## Other genes on the map
* TSC_c10530: phenylacetate-coenzyme
